N(7)-methylguanine-tRNA biosynthesis in Bacteroides muris (ex Afrizal et al. 2022)

Class: tRNA modification. Proteins placed by automatic annotation (unreviewed entries).

Member: tRNA (guanine(46)-N(7))-methyltransferase (EC 2.1.1.33). Genes: trmB (E5355_10625, A0A4S2AVF7)
  guanosine(46) in tRNA + S-adenosyl-L-methionine = N(7)-methylguanosine(46) in tRNA + S-adenosyl-L-homocysteine [RHEA:42708]
